# Propanoate metabolism - Lentibacter algarum
KEGG pathway lalg00640
Organism: Lentibacter algarum (Prokaryotes > Bacteria > Alphaproteobacteria > Lentibacter)
Derived from the reference map by orthology, which does not show that the pathway is active here.
Class: Metabolism > Carbohydrate metabolism

Propanoyl-CoA metabolism, propanoyl-CoA => succinyl-CoA (module M00741, complete in this genome)
1. Propanoyl-CoA => (S)-Methylmalonyl-CoA. ATP + Propanoyl-CoA + HCO3- <=> ADP + Orthophosphate + (S)-Methylmalonyl-CoA (R01859, EC 6.4.1.3). Catalysed by propionyl-CoA carboxylase alpha subunit: pccA (LentiSH36_01722); propionyl-CoA carboxylase beta subunit: pccB (LentiSH36_01727).
2. (S)-Methylmalonyl-CoA <=> (R)-Methylmalonyl-CoA. (R)-Methylmalonyl-CoA <=> (S)-Methylmalonyl-CoA (R02765, EC 5.1.99.1). Catalysed by methylmalonyl-CoA/ethylmalonyl-CoA epimerase: LentiSH36_00080.
3. (R)-Methylmalonyl-CoA <=> Succinyl-CoA (R00833, EC 5.4.99.2). Catalysed by methylmalonyl-CoA mutase: bhbA (LentiSH36_01718).

Further reactions
- Propenoyl-CoA <=> 3-Hydroxypropionyl-CoA. 3-Hydroxypropionyl-CoA <=> Propenoyl-CoA + H2O (R03045, EC 4.2.1.17). Catalysed by 3-hydroxyacyl-CoA dehydrogenase / enoyl-CoA hydratase / 3-hydroxybutyryl-CoA epimerase: fadJ (LentiSH36_00204).
- 3-Oxopropanoate => Acetyl-CoA. 3-Oxopropanoate + CoA + NAD+ <=> Acetyl-CoA + CO2 + NADH + H+ (R00705, EC 1.2.1.18, 1.2.1.27). Catalysed by malonate-semialdehyde dehydrogenase (acetylating) / methylmalonate-semialdehyde dehydrogenase: mmsA (LentiSH36_01401).
- 3-Oxopropanoate => Acetyl-CoA. 3-Oxopropanoate + CoA + NADP+ <=> Acetyl-CoA + CO2 + NADPH + H+ (R00706, EC 1.2.1.18). Catalysed by malonate-semialdehyde dehydrogenase (acetylating) / methylmalonate-semialdehyde dehydrogenase: mmsA.
- (Z)-But-2-ene-1,2,3-tricarboxylate <=> (2S,3R)-3-Hydroxybutane-1,2,3-tricarboxylate. (2S,3R)-3-Hydroxybutane-1,2,3-tricarboxylate <=> (Z)-But-2-ene-1,2,3-tricarboxylate + H2O (R04425, EC 4.2.1.99). Catalysed by aconitate hydratase 2 / 2-methylisocitrate dehydratase: acnB (LentiSH36_01266).
- Propanoyl-CoA <=> Propionyladenylate. Propionyladenylate + CoA <=> AMP + Propanoyl-CoA (R00926, EC 6.2.1.1, 6.2.1.17). Catalysed by acetyl-CoA synthetase: LentiSH36_00965, acs (LentiSH36_01027); propionyl-CoA synthetase: prpE (LentiSH36_02214).
- Propionyladenylate <=> Propanoate. ATP + Propanoate <=> Diphosphate + Propionyladenylate (R01354, EC 6.2.1.1, 6.2.1.17). Catalysed by acetyl-CoA synthetase: LentiSH36_00965, acs; propionyl-CoA synthetase: prpE.
- Propanoyl phosphate <=> Propanoyl-CoA. Propanoyl-CoA + Orthophosphate <=> Propanoyl phosphate + CoA (R00921, EC 2.3.1.8). Catalysed by phosphate acetyltransferase: LentiSH36_00018, pta (LentiSH36_00020).
- Thiamin diphosphate + 2-Oxobutanoate => 2-(alpha-Hydroxypropyl)thiamine diphosphate. 2-Oxobutanoate + Thiamin diphosphate <=> 2-(alpha-Hydroxypropyl)thiamine diphosphate + CO2 (R10996, EC 1.2.4.4). Catalysed by 2-oxoisovalerate dehydrogenase E1 component: LentiSH36_00780.
- 2-(alpha-Hydroxypropyl)thiamine diphosphate + Enzyme N6-(lipoyl)lysine <=> Enzyme N6-(S-propyldihydrolipoyl)lysine + Thiamin diphosphate (R10997, EC 1.2.4.4). Catalysed by 2-oxoisovalerate dehydrogenase E1 component: LentiSH36_00780.
- Enzyme N6-(dihydrolipoyl)lysine => Enzyme N6-(lipoyl)lysine. Enzyme N6-(dihydrolipoyl)lysine + NAD+ <=> Enzyme N6-(lipoyl)lysine + NADH + H+ (R07618, EC 1.8.1.4). Catalysed by dihydrolipoyl dehydrogenase: lpdA2 (LentiSH36_01413), lpd2 (LentiSH36_00600).
- Propanoate <=> Propanoyl phosphate. ATP + Propanoate <=> ADP + Propanoyl phosphate (R01353, EC 2.7.2.1). Catalysed by acetate kinase: ackA (LentiSH36_00019).
- Propenoyl-CoA => Propanoyl-CoA. Propanoyl-CoA + NADP+ <=> Propenoyl-CoA + NADPH + H+ (R00919, EC 1.3.1.-). Catalysed by acrylyl-CoA reductase (NADPH): LentiSH36_01119.
- Acetyl-CoA => Malonyl-CoA. ATP + Acetyl-CoA + HCO3- <=> ADP + Orthophosphate + Malonyl-CoA (R00742, EC 6.4.1.2). Catalysed by acetyl-CoA carboxylase, biotin carboxylase subunit: accC (LentiSH36_01021); acetyl-CoA carboxylase carboxyl transferase subunit alpha: accA (LentiSH36_02536); acetyl-CoA carboxylase carboxyl transferase subunit beta: accD (LentiSH36_02457); acetyl-CoA carboxylase biotin carboxyl carrier protein: LentiSH36_01022.
- (S)-Methylmalonate semialdehyde => Propanoyl-CoA. (S)-Methylmalonate semialdehyde + CoA + NAD+ <=> Propanoyl-CoA + CO2 + NADH + H+ (R00935, EC 1.2.1.27). Catalysed by malonate-semialdehyde dehydrogenase (acetylating) / methylmalonate-semialdehyde dehydrogenase: mmsA.
- Succinate <=> Succinyl-CoA. ATP + Succinate + CoA <=> ADP + Orthophosphate + Succinyl-CoA (R00405, EC 6.2.1.5). Catalysed by succinyl-CoA synthetase alpha subunit: sucD (LentiSH36_00604); succinyl-CoA synthetase beta subunit: sucC (LentiSH36_00605).

Modules complete in this genome
- Propanoyl-CoA metabolism, propanoyl-CoA => succinyl-CoA (M00741)
